Cell cycle organisation > mitosis and meiosis > meiotic recombination > meiotic double strand break initiation > meiotic topoisomerase-VI complex > accessory component RHL1
Lonicera japonica, MapMan bin assignment (PLAZA 5.0)

Identifier: 13.3.5.2.1.4
Parent bin: Cell cycle organisation > mitosis and meiosis > meiotic recombination > meiotic double strand break initiation > meiotic topoisomerase-VI complex

Genes assigned to this bin (1):
- Lj9A412T44
